Reactions with no subsystem in Eggerthella sp 1 3 56FAA
Subsystem of AGORA2 Eggerthella sp 1 3 56FAA, a genome-scale metabolic model of Eggerthella sp 1 3 56FAA, version 2.01. It holds 19 reactions and 79 genes.

1. ATP synthase (four protons for one ATP) (ATPS4), EC 3.6.3.14
   ADP [cytosol] + 4 H+ [extracellular space] + phosphate [cytosol] -> ATP [cytosol] + H2O [cytosol] + 3 H+ [cytosol]
   Genes: 665943.3.peg.675 and 665943.3.peg.676 and 665943.3.peg.677 and 665943.3.peg.678 and 665943.3.peg.679 and 665943.3.peg.680 and 665943.3.peg.681 and 665943.3.peg.682

2. cytochrome oxidase bd (ubiquinol-8: 2 protons) (CYTBD), EC 1.10.3.14
   2 H+ [cytosol] + 0.5 O2 [cytosol] + Ubiquinol-8 [cytosol] -> H2O [cytosol] + 2 H+ [extracellular space] + Ubiquinone-8 [cytosol]
   Genes: 665943.3.1549_17.peg or 665943.3.1550.peg

3. cytochrome oxidase bd (menaquinol-8: 2 protons) (CYTBD2), EC 1.10.3.12
   2 H+ [cytosol] + Menaquinol 8 [cytosol] + 0.5 O2 [cytosol] -> H2O [cytosol] + 2 H+ [extracellular space] + Menaquinone 8 [cytosol]
   Genes: 665943.3.1549_17.peg or 665943.3.1550.peg

4. Dimethyl sulfoxide reductase (Menaquinol 8) (DMSOR1), EC 1.8.5.3
   Dimethyl sulfoxide + Menaquinol 8 -> Dimethyl sulfide + H2O + Menaquinone 8  (cytosol)
   Genes: 665943.3.peg.1060 or 665943.3.peg.1072 or 665943.3.peg.1430 or (665943.3.peg.1722 and 665943.3.peg.1723) or 665943.3.peg.1757 or 665943.3.peg.1788 or (665943.3.peg.1794 and 665943.3.peg.1795 and 665943.3.peg.1796 and 665943.3.peg.1798) or 665943.3.peg.1800 or 665943.3.peg.1964 or 665943.3.peg.2349 or (665943.3.peg.2370 and 665943.3.peg.2371 and 665943.3.peg.2372 and 665943.3.peg.2373) or 665943.3.peg.2657 or 665943.3.peg.2978 or (665943.3.peg.449 and 665943.3.peg.450)

5. Dimethyl sulfoxide reductase (Demethylmenaquinol 8) (DMSOR2), EC 1.8.5.3
   2-Demethylmenaquinol 8 + Dimethyl sulfoxide -> 2-Demethylmenaquinone 8 + Dimethyl sulfide + H2O  (cytosol)
   Genes: 665943.3.peg.1060 or 665943.3.peg.1072 or 665943.3.peg.1430 or (665943.3.peg.1722 and 665943.3.peg.1723) or 665943.3.peg.1757 or 665943.3.peg.1788 or (665943.3.peg.1794 and 665943.3.peg.1795 and 665943.3.peg.1796 and 665943.3.peg.1798) or 665943.3.peg.1800 or 665943.3.peg.1964 or 665943.3.peg.2349 or (665943.3.peg.2370 and 665943.3.peg.2371 and 665943.3.peg.2372 and 665943.3.peg.2373) or 665943.3.peg.2657 or 665943.3.peg.2978 or (665943.3.peg.449 and 665943.3.peg.450)

6. Dimethyl sulfoxide reductase (2-demethylmenaquinone) (DMSORdmq)
   2-Demethylmenaquinol 8 [cytosol] + Dimethyl sulfoxide [extracellular space] -> 2-Demethylmenaquinone 8 [cytosol] + Dimethyl sulfide [extracellular space] + H2O [extracellular space]
   Genes: 665943.3.1072_19.peg or 665943.3.1073_17.peg or 665943.3.1074_14.peg or 665943.3.1428_14.peg or 665943.3.1429_17.peg or 665943.3.1430_19.peg or 665943.3.1722_13.peg or 665943.3.1723_16.peg or 665943.3.1724_20.peg or 665943.3.1725_23.peg or 665943.3.1794_14.peg or 665943.3.1795_17.peg or 665943.3.1796_17.peg or 665943.3.1797_20.peg or 665943.3.1798_19.peg or 665943.3.1800_19.peg or 665943.3.1801_17.peg or 665943.3.1802_14.peg or 665943.3.1830_14.peg or 665943.3.1831_17.peg or 665943.3.1985_20.peg or 665943.3.1986_16.peg or 665943.3.1987_13.peg or 665943.3.2349_19.peg or 665943.3.2350_17.peg or 665943.3.2351_14.peg or 665943.3.2370_14.peg or 665943.3.2371_16.peg or 665943.3.2372_16.peg or 665943.3.2373_18.peg or 665943.3.448_20.peg or 665943.3.449_17.peg or 665943.3.450_14.peg

7. Dimethyl sulfoxide reductase (Menaquinol) (DMSORmq)
   Dimethyl sulfoxide [extracellular space] + Menaquinol 8 [cytosol] -> Dimethyl sulfide [extracellular space] + H2O [extracellular space] + Menaquinone 8 [cytosol]
   Genes: 665943.3.1072_19.peg or 665943.3.1073_17.peg or 665943.3.1074_14.peg or 665943.3.1428_14.peg or 665943.3.1429_17.peg or 665943.3.1430_19.peg or 665943.3.1722_13.peg or 665943.3.1723_16.peg or 665943.3.1724_20.peg or 665943.3.1725_23.peg or 665943.3.1794_14.peg or 665943.3.1795_17.peg or 665943.3.1796_17.peg or 665943.3.1797_20.peg or 665943.3.1798_19.peg or 665943.3.1800_19.peg or 665943.3.1801_17.peg or 665943.3.1802_14.peg or 665943.3.1830_14.peg or 665943.3.1831_17.peg or 665943.3.1985_20.peg or 665943.3.1986_16.peg or 665943.3.1987_13.peg or 665943.3.2349_19.peg or 665943.3.2350_17.peg or 665943.3.2351_14.peg or 665943.3.2370_14.peg or 665943.3.2371_16.peg or 665943.3.2372_16.peg or 665943.3.2373_18.peg or 665943.3.448_20.peg or 665943.3.449_17.peg or 665943.3.450_14.peg

8. formate dehydrogenase (quinone-8: 2 protons) (FDH2), EC 1.1.5.6
   Formate [cytosol] + 3 H+ [cytosol] + Ubiquinone-8 [cytosol] -> CO2 [cytosol] + 2 H+ [extracellular space] + Ubiquinol-8 [cytosol]
   Genes: 665943.3.peg.1132 and 665943.3.peg.2108 and 665943.3.peg.2979 and 665943.3.peg.2980 and 665943.3.peg.2981

9. hydrogenase (ubiquinone-8: 2 protons) (HYD1), EC 1.12.99.6
   Hydrogen [cytosol] + 2 H+ [cytosol] + Ubiquinone-8 [cytosol] -> 2 H+ [extracellular space] + Ubiquinol-8 [cytosol]
   Genes: 665943.3.peg.1549

10. Respiratory nitrate reductase, periplasmic (Menaquinol) (NO3rPmq), EC 1.9.6.1
   Menaquinol 8 [cytosol] + Nitrate [extracellular space] -> H2O [extracellular space] + Menaquinone 8 [cytosol] + Nitrite [extracellular space]
   Genes: 665943.3.2787_25.peg or 665943.3.2788_28.peg or 665943.3.2791_23.peg

11. Ammonia-forming cytochrome c nitrite reductase, periplasmic (Menaquinol) (NO2rPmq), EC 1.7.2.2
   2 H+ [extracellular space] + 3 Menaquinol 8 [cytosol] + Nitrite [extracellular space] -> 2 H2O [extracellular space] + 3 Menaquinone 8 [cytosol] + Ammonium [extracellular space]
   Genes: 665943.3.2226_62.peg

12. Ammonia-forming cytochrome c nitrite reductase, periplasmic (Ubiquinol) (NO2rPuq), EC 1.7.2.2
   2 H+ [extracellular space] + Nitrite [extracellular space] + 3 Ubiquinol-8 [cytosol] -> 2 H2O [extracellular space] + Ammonium [extracellular space] + 3 Ubiquinone-8 [cytosol]
   Genes: 665943.3.2226_62.peg

13. Respiratory nitrate reductase, periplasmic (Ubiquinol) (NO3rPuq), EC 1.9.6.1
   Nitrate [extracellular space] + Ubiquinol-8 [cytosol] -> H2O [extracellular space] + Nitrite [extracellular space] + Ubiquinone-8 [cytosol]
   Genes: 665943.3.2787_25.peg or 665943.3.2788_28.peg or 665943.3.2791_23.peg

14. Cytochrome c nitrite reductase (NTRIR5), EC 1.7.2.2
   6 Ferricytochrome c + 2 H2O + Ammonium <-> 6 Ferrocytochrome C + 8 H+ + Nitrite  (cytosol)
   Genes: 665943.3.peg.2227

15. Trimethylamine N-oxide reductase (menaquinol 8) (TMAOR1), EC 1.6.6.9
   H+ + Menaquinol 8 + Trimethylamine N-oxide -> H2O + Menaquinone 8 + trimethylamine  (cytosol)
   Genes: 665943.3.peg.1060 or 665943.3.peg.1072 or 665943.3.peg.1430 or (665943.3.peg.1722 and 665943.3.peg.1723) or 665943.3.peg.1757 or 665943.3.peg.1788 or (665943.3.peg.1794 and 665943.3.peg.1795 and 665943.3.peg.1796 and 665943.3.peg.1798) or 665943.3.peg.1800 or 665943.3.peg.1964 or 665943.3.peg.2349 or (665943.3.peg.2370 and 665943.3.peg.2371 and 665943.3.peg.2372 and 665943.3.peg.2373) or 665943.3.peg.2657 or 665943.3.peg.2978 or (665943.3.peg.449 and 665943.3.peg.450)

16. Trimethylamine N-oxide reductase (demethylmenaquinol 8) (TMAOR2), EC 1.6.6.9
   2-Demethylmenaquinol 8 + H+ + Trimethylamine N-oxide -> 2-Demethylmenaquinone 8 + H2O + trimethylamine  (cytosol)
   Genes: 665943.3.peg.1060 or 665943.3.peg.1072 or 665943.3.peg.1430 or (665943.3.peg.1722 and 665943.3.peg.1723) or 665943.3.peg.1757 or 665943.3.peg.1788 or (665943.3.peg.1794 and 665943.3.peg.1795 and 665943.3.peg.1796 and 665943.3.peg.1798) or 665943.3.peg.1800 or 665943.3.peg.1964 or 665943.3.peg.2349 or (665943.3.peg.2370 and 665943.3.peg.2371 and 665943.3.peg.2372 and 665943.3.peg.2373) or 665943.3.peg.2657 or 665943.3.peg.2978 or (665943.3.peg.449 and 665943.3.peg.450)

17. Tetrathionate reductase (2-demethylmenaquinone) (TTHrdmq), EC 1.7.2.3
   2-Demethylmenaquinol 8 [cytosol] + Tetrathionate [extracellular space] -> 2-Demethylmenaquinone 8 [cytosol] + 2 H+ [cytosol] + 2 thiosulfate(2-) [extracellular space]
   Genes: HMPREF1023_01885 and HMPREF1023_01886 and HMPREF1023_01887

18. Tetrathionate reductase (Menaquinol) (TTHrmq)
   Menaquinol 8 [cytosol] + Tetrathionate [extracellular space] -> 2 H+ [cytosol] + Menaquinone 8 [cytosol] + 2 thiosulfate(2-) [extracellular space]
   Genes: HMPREF1023_01885 and HMPREF1023_01886 and HMPREF1023_01887

19. biomass525
   0.0078094 acyl carrier protein + 0.092476 Peptidoglycan polymer (n subunits) + 0.50006 L-alanine + 0.0078094 S-Adenosyl-L-methionine + 0.28827 L-arginine + 0.23468 L-asparagine + 0.23468 L-aspartate + 40.1701 ATP + 0.0078094 calcium(2+) + 0.0078094 Chloride + 0.0078094 CoA + 0.0078094 Co2+ + 0.12988 CTP + 0.0078094 Cu2+ + 0.08898 L-cysteine + 0.011747 dATP + 0.011747 dCTP + 0.011747 dGTP + DNA replication + 0.011747 dTTP + 0.0078094 FAD + 0.0078094 Fe2+ + 0.0078094 Fe3+ + 0.25601 L-glutamine + 0.25601 L-glutamate + 0.5958 Glycine + 0.001806 glycerol teichoic acid (n=45), linked, unsubstituted + 0.001806 glycerol teichoic acid (n=45), linked, D-ala substituted + 0.001806 glycerol teichoic acid (n=45), linked, glucose substituted + 0.2091 GTP + 34.7965 H2O + 0.092623 L-histidine + 0.28255 L-isoleucine + 0.0078094 potassium + 0.43866 L-leucine + 0.33355 L-lysine + 0.14934 L-methionine + 0.0078094 magnesium + 0.0078094 Mn2+ + 0.0078094 NAD+ + 0.0078094 NADP+ + 0.18056 L-phenylalanine + 0.21543 L-proline + Protein biosynthesis + 0.0078094 Pyridoxal 5-phosphate + 0.0078094 Riboflavin + RNA transcription + 0.2097 L-serine + 0.0078094 sulfate + 0.001885 minor teichoic acid (acetylgalactosamine glucose phosphate, n=30) + 0.001806 teichuronic acid (GlcA + GalNac, 45 repeating unit) + 0.24665 L-threonine + 0.055157 L-tryptophan + 0.13425 L-tyrosine + 0.092476 Undecaprenyl diphosphate + 0.001806 UDP-D-glucuronate + 0.14027 UTP + 0.4116 L-valine + 0.0078094 Zinc -> 0.092476 Peptidoglycan polymer (n-1 subunits) + 40 ADP + 0.0078094 apoprotein + Produced biomass + 40 H+ + 39.9922 phosphate + 0.6024 Diphosphate  (cytosol)